Organism: Methylogaea oryzae. Proteins placed by automatic annotation (unreviewed entries).

Member: ribonucleoside-diphosphate reductase (EC 1.17.4.1). Genes: MoryE10_29310 (A0A8D4VU46), nrdA (MoryE10_29370, A0A8D5ALN9)
  a 2'-deoxyribonucleoside 5'-diphosphate + [thioredoxin]-disulfide + H2O = a ribonucleoside 5'-diphosphate + [thioredoxin]-dithiol [RHEA:23252]

Pathway: DNA replication (genetic information processing) in Methylogaea oryzae.
